L-lysine biosynthesis via DAP pathway in endosymbiont of Tevnia jerichonana (vent Tica)

Class: Amino-acid biosynthesis. Proteins placed by automatic annotation (unreviewed entries).

Sub-pathway: (S)-tetrahydrodipicolinate from L-aspartate
Step 1 of 4: aspartate kinase (EC 2.7.2.4). Genes: lysC (TevJSym_aa02310, G2FBE9)
  L-aspartate + ATP = 4-phospho-L-aspartate + ADP [RHEA:23776]
Step 2 of 4: aspartate-semialdehyde dehydrogenase (EC 1.2.1.11). Genes: asd2 (TevJSym_ar00150, G2FGN7)
  L-aspartate 4-semialdehyde + phosphate + NADP(+) = 4-phospho-L-aspartate + NADPH + H(+) [RHEA:24284]
Step 3 of 4: 4-hydroxy-tetrahydrodipicolinate synthase (EC 4.3.3.7). Genes: dapA (TevJSym_ax00190, G2FHU2)
  L-aspartate 4-semialdehyde + pyruvate = (2S,4S)-4-hydroxy-2,3,4,5-tetrahydrodipicolinate + H2O + H(+) [RHEA:34171]
Step 4 of 4: 4-hydroxy-tetrahydrodipicolinate reductase (EC 1.17.1.8). Genes: dapB (TevJSym_ac01180, G2FCJ1)
  (S)-2,3,4,5-tetrahydrodipicolinate + NAD(+) + H2O = (2S,4S)-4-hydroxy-2,3,4,5-tetrahydrodipicolinate + NADH + H(+) [RHEA:35323]
  (S)-2,3,4,5-tetrahydrodipicolinate + NADP(+) + H2O = (2S,4S)-4-hydroxy-2,3,4,5-tetrahydrodipicolinate + NADPH + H(+) [RHEA:35331]

Sub-pathway: LL-2,6-diaminopimelate from (S)-tetrahydrodipicolinate (succinylase route)
Step 1 of 3: 2,3,4,5-tetrahydropyridine-2,6-dicarboxylate N-succinyltransferase (EC 2.3.1.117). Genes: dapD (TevJSym_ad00390, G2FCS5)
  (S)-2,3,4,5-tetrahydrodipicolinate + succinyl-CoA + H2O = (S)-2-succinylamino-6-oxoheptanedioate + CoA [RHEA:17325]
Step 3 of 3: succinyl-diaminopimelate desuccinylase (EC 3.5.1.18). Genes: dapE (TevJSym_ad00370, G2FCS3)
  N-succinyl-(2S,6S)-2,6-diaminopimelate + H2O = (2S,6S)-2,6-diaminopimelate + succinate [RHEA:22608]

Sub-pathway: DL-2,6-diaminopimelate from LL-2,6-diaminopimelate
Step 1 of 1: diaminopimelate epimerase (EC 5.1.1.7). Genes: dapF (TevJSym_at00480, G2FH65)
  (2S,6S)-2,6-diaminopimelate = meso-2,6-diaminopimelate [RHEA:15393]

Sub-pathway: L-lysine from DL-2,6-diaminopimelate
Step 1 of 1: diaminopimelate decarboxylase (EC 4.1.1.20). Genes: lysA2 (TevJSym_at00510, G2FH68)
  meso-2,6-diaminopimelate + H(+) = L-lysine + CO2 [RHEA:15101]
